Pentose phosphate pathway in Pseudoalteromonas phenolica KCTC 12086

Genome GCF_001444405.1 (Gammaproteobacteria); 7 of 8 orthologous groups present.

- Zwf, Glucose-6-phosphate dehydrogenase (COG0364; EC 1.1.1.49): PP2015_RS06570 (WP_058029508.1, 490 aa)
- Pgl, 6-phosphogluconolactonase (COG0363; EC 3.1.1.31): PP2015_RS06575 (WP_058029509.1, 235 aa), PP2015_RS09255 (WP_058031598.1, 264 aa)
- Gnd, 6-phosphogluconate dehydrogenase (COG0362; EC 1.1.1.44): PP2015_RS08385 (WP_058029842.1, 457 aa)
- Rpe, Ribulose-5-phosphate 3-epimerase (COG0036; EC 5.1.3.1): PP2015_RS15300 (WP_058031129.1, 225 aa)
- RpiA, Ribose 5-phosphate isomerase A (COG0120; EC 5.3.1.6): PP2015_RS14045 (WP_058030909.1, 218 aa)
- TktA, Transketolase (COG0021; EC 2.2.1.1): PP2015_RS13785 (WP_058030861.1, 664 aa)
- TalB, Transaldolase (COG0176; EC 2.2.1.2): PP2015_RS13845 (WP_058030873.1, 316 aa)
Not found in this genome: RpiB (COG0698)
